C.cajan_43040 targets
Cajanus cajan, PlantRegMap

Method: promoter motif matches that lie in conserved elements or pass the FunTFBS conservation filter

Targets with a functional binding site (FunTFBS) (16):
C.cajan_09032, C.cajan_09824, C.cajan_11557, C.cajan_11719, C.cajan_11947, C.cajan_13596, C.cajan_19272, C.cajan_19313, C.cajan_20838, C.cajan_20929, C.cajan_28144, C.cajan_30415, C.cajan_32660, C.cajan_33325, C.cajan_35660, C.cajan_37776

Targets with a motif in a conserved element (108):
C.cajan_21452, C.cajan_09037, C.cajan_05875, C.cajan_19361, C.cajan_33567, C.cajan_11838, C.cajan_09722, C.cajan_41470, C.cajan_07474, C.cajan_44520, C.cajan_12924, C.cajan_01715, C.cajan_22759, C.cajan_46424, C.cajan_30068, C.cajan_35307, C.cajan_05963, C.cajan_08452, C.cajan_18507, C.cajan_17894, C.cajan_01218, C.cajan_36329, C.cajan_04000, C.cajan_01451, C.cajan_36244,
C.cajan_16463, C.cajan_18977, C.cajan_04843, C.cajan_23378, C.cajan_22842, C.cajan_39567, C.cajan_06642, C.cajan_02868, C.cajan_03391, C.cajan_02335, C.cajan_12299, C.cajan_05857, C.cajan_13062, C.cajan_32956, C.cajan_05430, C.cajan_26411, C.cajan_37711, C.cajan_18506, C.cajan_09278, C.cajan_04108, C.cajan_23031, C.cajan_07628, C.cajan_37330, C.cajan_18979, C.cajan_20576,
C.cajan_02775, C.cajan_21773, C.cajan_04427, C.cajan_30458, C.cajan_04764, C.cajan_29151, C.cajan_29912, C.cajan_21513, C.cajan_11515, C.cajan_05060, C.cajan_33223, C.cajan_28379, C.cajan_34522, C.cajan_35439, C.cajan_24078, C.cajan_02101, C.cajan_26968, C.cajan_36331, C.cajan_19168, C.cajan_19309, C.cajan_02304, C.cajan_43345, C.cajan_25132, C.cajan_32801, C.cajan_00390,
C.cajan_18720, C.cajan_22340, C.cajan_02397, C.cajan_18908, C.cajan_17009, C.cajan_10023, C.cajan_27301, C.cajan_08936, C.cajan_40504, C.cajan_23427, C.cajan_00152, C.cajan_30446, C.cajan_15203, C.cajan_29546, C.cajan_34125, C.cajan_10022, C.cajan_14855, C.cajan_29092, C.cajan_35670, C.cajan_22449, C.cajan_10078, C.cajan_20103, C.cajan_22766, C.cajan_21248, C.cajan_33547,
C.cajan_08204, C.cajan_22817, C.cajan_24757, C.cajan_30009, C.cajan_19008, C.cajan_30010, C.cajan_31915, C.cajan_41473
